EMBL GEMs Thermus amyloliquefaciens YIM 77409: Nucleotides and nucleic acids
Organism: Thermus amyloliquefaciens YIM 77409
8 reactions and 4 genes.
The model file names no subsystems; reactions are grouped by the subsystem or pathway that their identifiers have in BiGG, VMH, KEGG or MetaCyc, so a group may be only a fragment of its pathway.

reaction | equation | compartment | EC | gene rule | PMID
3NUCLE1: 3  nucleotidase  3  AMP | H2O + 3'-AMP → Adenosine + Phosphate | cytosol | 3.1.3.6 | WP_038055820.1 | -
3NUCLE2: 3  nucleotidase  3  UMP | H2O + 3'-UMP → Phosphate + Uridine | cytosol | 3.1.3.6 | WP_038055820.1 | -
3NUCLE3: 3  nucleotidase  3  cMP | H2O + 3'-cmp → Cytidine + Phosphate | cytosol | 3.1.3.6 | WP_038055820.1 | -
3NUCLE4: 3  nucleotidase  guanosine 3  phosphate | H2O + 3'-GMP → Guanosine + Phosphate | cytosol | 3.1.3.6 | WP_038055820.1 | -
ADADir: Deoxycytidine kinase | ATP + Deoxycytidine → ADP + DCMP + H+ | cytosol | 2.7.1.145, 2.7.1.213, 2.7.1.74 | WP_038057664.1 | -
DINSK: Deoxyinosine kinase | ATP + Deoxyinosine → ADP + DIMP | cytosol | - | WP_038057662.1 | -
NADK2: NAD kinase  dATP | DATP + NAD+ → DADP + H+ + NADP+ | cytosol | 2.7.1.23 | - | -
PRAIS_1: Phosphoribosylaminoimidazole synthetase | ATP + 2-(Formamido)-N1-(5-phospho-D-ribosyl)acetamidine → ADP + 5-amino-1-(5-phospho-D-ribosyl)imidazole + H+ + Phosphate | cytosol | 6.3.3.1 | WP_038055279.1 | -

Genes: WP_038055820.1, WP_038057664.1, WP_038057662.1, WP_038055279.1